Organism: Homo sapiens

Components:
DCLK1 (Serine/threonine-protein kinase DCLK1, UniProt O15075)
DCX (Neuronal migration protein doublecortin, UniProt O43602)
LPL (Lipoprotein lipase, UniProt P06858)
XDH (Xanthine dehydrogenase/oxidase, UniProt P47989)
NMNAT3 (Nicotinamide/nicotinic acid mononucleotide adenylyltransferase 3, UniProt Q96T66)
PLIN2 (Perilipin-2, UniProt Q99541)

hu.MAP: huMAP3_10197.1
Evidence: machine learning method evidence used in automatic assertion (ECO:0008004)

Complex: Predicted complex DCLK1-DCX-LPL-NMNAT3 and others
Complex Portal accession: CPX-10630